Pathway: Longevity regulating pathway - multiple species - Pleurodeles waltl (Iberian ribbed newt)
KEGG pathway pwl04213
Organism: Pleurodeles waltl (Iberian ribbed newt) (Eukaryotes > Animals > Amphibians > Caudata)
Projected from a reference pathway through KEGG orthologs, so not all of it need apply to this organism.
Class: Organismal Systems > Aging

Aging is a complex process of accumulation of molecular, cellular, and organ damage, leading to loss of function and increased vulnerability to disease and death. Despite the complexity of aging, recent work has shown that dietary restriction (DR) and genetic down-regulation of nutrient-sensing pathways, namely IIS (insulin/insulin-like growth factor signalling) and TOR (target-of- rapamycin) can substantially increase healthy life span of laboratory model organisms. These nutrient signaling pathways are conserved in various organisms. In worms, flies, and mammals, DR reduces signalling through IIS/TOR pathways, deactivating the PI3K/Akt/TOR intracellular signalling cascade and consequently activating the antiaging FOXO family transcription factor(s). In yeast, the effects of DR on life- span extension are associated with reduced activities of the TOR/Sch9 and Ras/PKA pathways and require the serine-threonine kinase Rim15 and transcription factors Gis1 and Msn2/4. These transcription factors (FOXO, DAF-16, Gis1, and Msn2/4) transactivate genes involved in resistance to oxidative stress, energy metabolism, DNA damage repair, glucose metabolism, autophagy and protection of proteins by chaperones.

Interactions and regulation (reference wiring, genes placed by orthology):
Key: -> activation, -| inhibition, => induced expression, =| repressed expression, --- binding, -+- dissociation, ..> indirect effect, -/- lost interaction, ... state change.
INS/138283242 [INS] -> INSR
INSR -> IRS1 group (IRS1, IRS2, IRS4, 138266900 [IRS1])
IRS1 group -> PIK3CA group (PIK3CA, PIK3CB, PIK3CD, PIK3R2, PIK3R1, PIK3R3, 138266898 [PIK3CA_B_D])
PIK3CA group -> Phosphatidylinositol-3,4,5-trisphosphate
Phosphatidylinositol-3,4,5-trisphosphate -> AKT2/AKT1/AKT3
AKT2/AKT1/AKT3 -> ADCY1 group (ADCY1, ADCY2, ADCY3, ADCY4, ADCY5, ADCY6, ADCY7, ADCY8, ADCY9)
AKT2/AKT1/AKT3 -| FOXO1/FOXO3 (phosphorylation)
AKT2/AKT1/AKT3 -> MTOR/RPTOR/AKT1S1 (phosphorylation)
AKT2/AKT1/AKT3 -> PRKAA1 group (PRKAA1, PRKAA2, PRKAB1, PRKAG2, PRKAG3, PRKAG1, 138292458 [PRKAB]) (indirect effect)
ADCY1 group -> 3',5'-Cyclic AMP
3',5'-Cyclic AMP -> PRKACB/138292875 [PKA]
PRKACB/138292875 [PKA] -| FOXO1/FOXO3 (phosphorylation)
FOXO1/FOXO3 => SOD2; ATG5
PRKAA1 group -| MTOR/RPTOR/AKT1S1
MTOR/RPTOR/AKT1S1 -> RPS6KB1/RPS6KB2 (phosphorylation)
IGF1 -> IGF1R
IGF1R -> HRAS group (HRAS, KRAS, NRAS, 138246319 [KRAS])
HRAS group -> PIK3CA group
INS/IGF1/138283242 [INS] -> IGF1R
IGF1R -> IRS1/138266900 [IRS1]; PIK3CA group
IRS1/138266900 [IRS1] -> PIK3CA group
AKT2/AKT1/AKT3 -| FOXO3 (phosphorylation)
AKT2/AKT1/AKT3 -> MTOR/RPTOR (phosphorylation)
FOXO3 => SOD2/SOD1; HSPA8/138246585 [HSPA1_6_8]
MTOR/RPTOR -> RPS6KB1/RPS6KB2 (phosphorylation)
MTOR/RPTOR -| EIF4EBP2
EIF4EBP2 => SOD2/SOD1; HSPA8/138246585 [HSPA1_6_8]
SIRT1 -> FOXO1/FOXO3
PRKAA1 group -| MTOR/RPTOR
HDAC1/HDAC2 -| SIRT1 (indirect effect)
INSR -> IRS1/138266900 [IRS1]; PIK3CB group (PIK3CA, PIK3CB, PIK3CD, 138266898 [PIK3CA_B_D])
IRS1/138266900 [IRS1] -> PIK3CB group
PIK3CB group -> Phosphatidylinositol-3,4,5-trisphosphate
RPS6KB1/RPS6KB2 -| FOXA2/138259942 [FOXA2]
FOXA2/138259942 [FOXA2] => SOD2
FOXO3 => SOD2
SIRT1 -> FOXO3

Genes:
PIK3CA (138265391): phosphatidylinositol-4,5-bisphosphate 3-kinase catalytic subunit alpha/beta/delta [K00922; EC 2.7.1.153]
PIK3CB (138265774): phosphatidylinositol-4,5-bisphosphate 3-kinase catalytic subunit alpha/beta/delta [K00922; EC 2.7.1.153]
138266898: phosphatidylinositol-4,5-bisphosphate 3-kinase catalytic subunit alpha/beta/delta [K00922; EC 2.7.1.153]
PIK3CD (138301083): phosphatidylinositol-4,5-bisphosphate 3-kinase catalytic subunit alpha/beta/delta [K00922; EC 2.7.1.153]
PIK3R2 (138267461): phosphoinositide-3-kinase regulatory subunit alpha/beta/delta [K02649]
PIK3R1 (138284354): phosphoinositide-3-kinase regulatory subunit alpha/beta/delta [K02649]
PIK3R3 (138293523): phosphoinositide-3-kinase regulatory subunit alpha/beta/delta [K02649]
HRAS (138284367): (RefSeq) GTPase HRas isoform X1 [K02833]
138246585: heat shock cognate 71 kDa protein-like isoform X1 [K03283]
HSPA8 (138285012): heat shock cognate 71 kDa protein [K03283]
CLPB (138249730): ATP-dependent Clp protease ATP-binding subunit ClpB [K03695]
138292875: cAMP-dependent protein kinase catalytic subunit alpha isoform X1 [K04345; EC 2.7.11.11]
PRKACB (138293153): (RefSeq) cAMP-dependent protein kinase catalytic subunit beta isoform X1 [K04345; EC 2.7.11.11]
AKT2 (138259472): RAC serine/threonine-protein kinase [K04456; EC 2.7.11.1]
AKT1 (138259522): RAC serine/threonine-protein kinase [K04456; EC 2.7.11.1]
AKT3 (138295869): RAC serine/threonine-protein kinase [K04456; EC 2.7.11.1]
138283242: insulin [K04526]
INS (138283243): insulin [K04526]
INSR (138267579): insulin receptor [K04527; EC 2.7.10.1]
SOD2 (138296222): superoxide dismutase, Fe-Mn family [K04564; EC 1.15.1.1]
SOD1 (138249869): superoxide dismutase, Cu-Zn family [K04565; EC 1.15.1.1]
RPS6KB1 (138285909): ribosomal protein S6 kinase beta [K04688; EC 2.7.11.1]
RPS6KB2 (138293638): ribosomal protein S6 kinase beta [K04688; EC 2.7.11.1]
IGF1R (138284231): insulin-like growth factor 1 receptor [K05087; EC 2.7.10.1]
IGF1 (138287946): insulin-like growth factor 1 [K05459]
HDAC1 (138284505): (RefSeq) histone deacetylase 1 isoform X1 [K06067; EC 3.5.1.98]
HDAC2 (138295919): (RefSeq) histone deacetylase 2 [K06067; EC 3.5.1.98]
IRS2 (138249972): insulin receptor substrate 2 [K07187]
IRS4 (138261961): insulin receptor substrate 2 [K07187]
PRKAA1 (138283441): 5'-AMP-activated protein kinase, catalytic alpha subunit [K07198; EC 2.7.11.31]
PRKAA2 (138293392): 5'-AMP-activated protein kinase, catalytic alpha subunit [K07198; EC 2.7.11.31]
PRKAB1 (138266338): 5'-AMP-activated protein kinase, regulatory beta subunit [K07199]
138292458: 5'-AMP-activated protein kinase, regulatory beta subunit [K07199]
PRKAG2 (138261769): 5'-AMP-activated protein kinase, regulatory gamma subunit [K07200]
PRKAG3 (138286672): 5'-AMP-activated protein kinase, regulatory gamma subunit [K07200]
PRKAG1 (138292104): 5'-AMP-activated protein kinase, regulatory gamma subunit [K07200]
FOXO1 (138250522): forkhead box protein O1 [K07201]
MTOR (138301111): serine/threonine-protein kinase mTOR [K07203; EC 2.7.11.1]
RPTOR (138245807): regulatory associated protein of mTOR [K07204]
138246319: GTPase KRas-like [K07827]
KRAS (138287775): (RefSeq) GTPase KRas isoform X1 [K07827]
NRAS (138299977): (RefSeq) GTPase NRas [K07828]
138259942: forkhead box protein A2, hepatocyte nuclear factor 3-beta [K08035]
FOXA2 (138295814): forkhead box protein A2, hepatocyte nuclear factor 3-beta [K08035]
ADCY1 (138267331): adenylate cyclase 1 [K08041; EC 4.6.1.1]
ADCY2 (138282322): adenylate cyclase 2 [K08042; EC 4.6.1.1]
ADCY3 (138295446): adenylate cyclase 3 [K08043; EC 4.6.1.1]
ADCY4 (138299754): adenylate cyclase 4 [K08044; EC 4.6.1.1]
ADCY5 (138285112): adenylate cyclase 5 [K08045; EC 4.6.1.1]
ADCY6 (138292115): adenylate cyclase 6 [K08046; EC 4.6.1.1]
ADCY7 (138266833): adenylate cyclase 7 [K08047; EC 4.6.1.1]
ADCY8 (138282826): adenylate cyclase 8 [K08048; EC 4.6.1.1]
ADCY9 (138261482): adenylate cyclase 9 [K08049; EC 4.6.1.1]
ATG5 (138296361): autophagy-related protein 5 [K08339]
FOXO3 (138296380): forkhead box protein O3 [K09408]
SIRT1 (138300757): (RefSeq) NAD-dependent protein deacetylase sirtuin-1 [K11411; EC 2.3.1.286]
IRS1 (138265629): insulin receptor substrate 1 [K16172]
138266900: insulin receptor substrate 1 [K16172]
AKT1S1 (138246377): proline-rich AKT1 substrate 1 [K16184]
EIF4EBP2 (138300697): eukaryotic translation initiation factor 4E binding protein 2 [K18644]
